Organism: Populus trichocarpa
Source: PoplarCyc Gramene table (computationally predicted pathway/genome database)

Reaction steps:
1. H+ + AMP + H2O => IMP + ammonium (EC 3.5.4.17, 3.5.4.6)
   enzyme: AMP deaminase, encoded by GDPS-51976, GDPS-46344, GDPS-52190
2. IMP + H2O + NAD+ <=> XMP + NADH + H+ (EC 1.1.1.205)
   enzyme: IMP dehydrogenase, encoded by GDPS-48987, GDPS-51702, GDPS-48559
3. XMP + H2O => xanthosine + phosphate (EC 3.1.3.5)
   enzyme: 5'-nucleotidase, encoded by GDPS-51301, GDPS-51250, GDPS-46091, GDPS-49494, GDPS-48224, GDPS-52772, GDPS-50648, GDPS-49977, GDPS-52773, GDPS-53458, GDPS-51518, GDPS-46088, GDPS-48134
4. xanthosine + H2O => D-ribofuranose + xanthine (EC 3.2.2.1)
   no enzyme is linked to this step in the database
5. IMP + H2O => inosine + phosphate (EC 3.1.3.99, 3.1.3.5)
   enzyme: 5'-nucleotidase, encoded by GDPS-51301, GDPS-51250, GDPS-46091, GDPS-49494, GDPS-48224, GDPS-52772, GDPS-50648, GDPS-49977, GDPS-52773, GDPS-53458, GDPS-51518, GDPS-46088, GDPS-48134
   follows step 1
6. inosine + H2O => D-ribofuranose + hypoxanthine (EC 3.2.2.2)
   no enzyme is linked to this step in the database
7. hypoxanthine + NAD+ + H2O => xanthine + NADH + H+ (EC 1.17.1.4)
   enzyme: xanthine dehydrogenase, encoded by GDPS-50369
8. xanthine + NAD+ + H2O <=> urate + NADH + H+ (EC 1.17.1.4)
   enzyme: xanthine dehydrogenase, encoded by GDPS-50369
   follows step 4

Genes (20): GDPS-51976, GDPS-46344, GDPS-52190, GDPS-48987, GDPS-51702, GDPS-48559, GDPS-51301, GDPS-51250, GDPS-46091, GDPS-49494, GDPS-48224, GDPS-52772, GDPS-50648, GDPS-49977, GDPS-52773, GDPS-53458, GDPS-51518, GDPS-46088, GDPS-48134, GDPS-50369

The pathway described above is: adenosine nucleotides degradation I

Identifier: PWY-6596
Synonyms: purine nucleotide catabolism
Pathway class: Adenosine Nucleotide Degradation
Evidence in the reference record: computational

Summary (from the reference record of this pathway):
General Background The distinction between nucleoside degradation and salvage is not always straight forward. A general rule is that degradation pathways start with the nucleotide forms and convert them to simpler forms, eventually leading to complete mineralization, while salvage pathways start with either the nucleoside or the free base form, and convert those to the nucleotide forms. Nucleotide recycling is achieved by a combination of both types - a nucleotide is partially degraded via a degradation pathway, but the products are shuttled into a salvage pathway rather then towrds complete mineralization. About This Pathway In most plants, purine nucleotides are completely degraded to CO2 and ammonia via the ureides S-allantoin and allantoate. This degradation proceeds via the intermediates xanthine and urate. The initial step of AMP degradation is the conversion of AMP to IMP, which is converted to xanthine in two alternative routes, via xanthosine or hypoxanthine. The product of this pathway, urate, is converted to to S-allantoin as described in urate degradation to allantoin. The plant pathway is very similar to that found in mammals. However, mammals do not have the enzyme guanosine deaminase (EC 3.5.4.15) [PMID 14725335] (see purine nucleotides degradation II (aerobic)).
